Organism: Billgrantia montanilacus. Proteins placed by automatic annotation (unreviewed entries).

Sub-pathway: ppGpp from GDP
Step 1 of 1: guanosine-3',5'-bis(diphosphate) 3'-diphosphatase (EC 3.1.7.2). Genes: DU505_06380 (A0A368U0K9)
  guanosine 3',5'-bis(diphosphate) + H2O = GDP + diphosphate + H(+) [RHEA:14253]

Pathway: ppGpp biosynthesis (purine metabolism) in Billgrantia montanilacus.
